A KEGG organism pathway
Organism: Tenacibaculum dicentrarchi (Prokaryotes > Bacteria > Bacteroidota > Tenacibaculum)
Derived from the reference map by orthology, which does not show that the pathway is active here.

Reactions
* Ammonia => L-Glutamine. ATP + L-Glutamate + Ammonia <=> ADP + Orthophosphate + L-Glutamine (R00253, EC 6.3.1.2). Catalysed by glutamine synthetase: AUW17_09570, AUW17_09575.
* L-Glutamate <=> Ammonia. L-Glutamate + NADP+ + H2O <=> 2-Oxoglutarate + Ammonia + NADPH + H+ (R00248, EC 1.4.1.4). Catalysed by glutamate dehydrogenase (NADP+): AUW17_11610.
* CO2 => HCO3-. HCO3- + H+ <=> CO2 + H2O (R10092, EC 4.2.1.1). Catalysed by carbonic anhydrase: AUW17_12280.

The pathway described above: Nitrogen metabolism - Tenacibaculum dicentrarchi
KEGG pathway tdi00910
Class: Metabolism > Energy metabolism

The biological process of the nitrogen cycle is a complex interplay among different microorganisms catalyzing different reactions, where nitrogen is found in various oxidation states ranging from +5 in nitrate to -3 in ammonia. The core nitrogen cycle involves four reduction pathways and two oxidation pathways. Nitrogen fixation is the process of reducing atmospheric molecular nitrogen to ammonia, a biologically useful reduced form incorporated into amino acids and other vital compounds. The ability of fixing atmospheric nitrogen by the nitrogenase enzyme complex is present in restricted prokaryotes (diazotrophs). The other reduction pathways are assimilatory nitrate reduction and dissimilatory nitrate reduction both for conversion to ammonia, and denitrification. Denitrification is a respiration in which nitrate or nitrite is reduced as a terminal electron acceptor under low oxygen or anoxic conditions, producing gaseous nitrogen compounds (N2, NO and N2O) to the atmosphere. The two oxidation pathways are nitrification and anaerobic ammonium oxidation (anammox). Nitrification is the oxidation of ammonia (NH3) with oxygen into nitrite followed by the oxidation of nitrite into nitrate. The first step is performed by ammonia-oxidizing microorganisms (e.g., Nitrosomonas and Nitrosococcus) and the second step by nitrite-oxidizing microorganisms (e.g., Nitrobacter). Anammox is a biochemical process of oxidizing ammonium (NH4+) into dinitrogen gas (N2) using nitrite as an electron acceptor. It occurs in the anammoxosome, a membrane bound compartment inside the cytoplasm, of anammox bacteria (e.g., Planctomycetes).
